Protein glycosylation in Gossypium mustelinum

Class: Protein modification. Proteins placed by automatic annotation (unreviewed entries).

Member: alpha-1,3-mannosyl-glycoprotein 2-beta-N-acetylglucosaminyltransferase (EC 2.4.1.101). Genes: E1A91_D12G014300v1 (A0A5D2SA83), E1A91_A12G014100v1 (A0A5D2WN62)
  N(4)-(alpha-D-Man-(1->3)-[alpha-D-Man-(1->3)-[alpha-D-Man-(1->6)]-alpha-D-Man-(1->6)]-beta-D-Man-(1->4)-beta-D-GlcNAc-(1->4)-beta-D-GlcNAc)-L-asparaginyl-[protein] (N-glucan mannose isomer 5A1,2) + UDP-N-acetyl-alpha-D-glucosamine = N(4)-{beta-D-GlcNAc-(1->2)-alpha-D-Man-(1->3)-[alpha-D-Man-(1->3)-[alpha-D-Man-(1->6)]-alpha-D-Man-(1->6)]-beta-D-Man-(1->4)-beta-D-GlcNAc-(1->4)-beta-D-GlcNAc}-L-asparaginyl-[protein] + UDP + H(+) [RHEA:11456]
Member: alpha-1,6-mannosyl-glycoprotein 2-beta-N-acetylglucosaminyltransferase (EC 2.4.1.143). Genes: E1A91_D11G166300v1 (A0A5D2STV4), E1A91_D07G223300v1 (A0A5D2UD23), E1A91_A11G162400v1 (A0A5D2X6R7), E1A91_A07G216400v1 (A0A5D2YN43)
  an N(4)-{beta-D-GlcNAc-(1->2)-alpha-D-Man-(1->3)-[alpha-D-Man-(1->6)]-beta-D-Man-(1->4)-beta-D-GlcNAc-(1->4)-beta-D-GlcNAc}-L-asparaginyl-[protein] + UDP-N-acetyl-alpha-D-glucosamine = N(4)-{beta-D-GlcNAc-(1->2)-alpha-D-Man-(1->3)-[beta-D-GlcNAc-(1->2)-alpha-D-Man-(1->6)]-beta-D-Man-(1->4)-beta-D-GlcNAc-(1->4)-beta-D-GlcNAc}-L-asparaginyl-[protein] + UDP + H(+) [RHEA:12941]
Member: UDP-N-acetylglucosamine--dolichyl-phosphate N-acetylglucosaminephosphotransferase (EC 2.7.8.15). Genes: E1A91_D09G136400v1 (A0A5D2TJ50), E1A91_A09G129800v1 (A0A5D2XXH3)
  a di-trans,poly-cis-dolichyl phosphate + UDP-N-acetyl-alpha-D-glucosamine = an N-acetyl-alpha-D-glucosaminyl-diphospho-di-trans,poly-cis-dolichol + UMP [RHEA:13289]
Member: dolichyl-phosphate beta-D-mannosyltransferase (EC 2.4.1.83). Genes: E1A91_D02G119600v1 (A0A5D2VV39), E1A91_D01G116700v1 (A0A5D2W619), E1A91_A02G100600v1 (A0A5D3A5K1), E1A91_A01G110300v1 (A0A5D3AEB1)
  a di-trans,poly-cis-dolichyl phosphate + GDP-alpha-D-mannose = a di-trans,poly-cis-dolichyl beta-D-mannosyl phosphate + GDP [RHEA:21184]
Member: dolichyl-diphosphooligosaccharide--protein glycotransferase (EC 2.4.99.18). Genes: E1A91_D13G004700v1 (A0A5D2RYE6), E1A91_D13G235300v1 (A0A5D2S6Z6), E1A91_D10G224200v1 (A0A5D2TBW2), E1A91_D06G077800v1 (A0A5D2UGR5), E1A91_A13G004400v1 (A0A5D2WCK9), E1A91_A13G227200v1 (A0A5D2WLD2), E1A91_A10G207100v1 (A0A5D2XQ83), E1A91_A06G071700v1 (A0A5D2YUD2)
  a di-trans,poly-cis-dolichyl diphosphooligosaccharide + L-asparaginyl-[protein] = N(4)-(oligosaccharide-(1->4)-N-acetyl-beta-D-glucosaminyl-(1->4)-N-acetyl-beta-D-glucosaminyl)-L-asparaginyl-[protein] + a di-trans,poly-cis-dolichyl diphosphate + H(+) [RHEA:22980]
Member: GDP-Man:Man2GlcNAc2-PP-dolichol alpha-1,6-mannosyltransferase (EC 2.4.1.257); GDP-Man:Man1GlcNAc2-PP-dolichol alpha-1,3-mannosyltransferase (EC 2.4.1.132). Genes: E1A91_D01G055600v1 (A0A5D2W3J6), E1A91_A01G054100v1 (A0A5D3AEL6)
  an alpha-D-Man-(1->3)-beta-D-Man-(1->4)-beta-D-GlcNAc-(1->4)-alpha-D-GlcNAc-diphospho-di-trans,poly-cis-dolichol + GDP-alpha-D-mannose = an alpha-D-Man-(1->3)-[alpha-D-Man-(1->6)]-beta-D-Man-(1->4)-beta-D-GlcNAc-(1->4)-alpha-D-GlcNAc-diphospho-di-trans,poly-cis-dolichol + GDP + H(+) [RHEA:29519]
  a beta-D-Man-(1->4)-beta-D-GlcNAc-(1->4)-alpha-D-GlcNAc-diphospho-di-trans,poly-cis-dolichol + GDP-alpha-D-mannose = an alpha-D-Man-(1->3)-beta-D-Man-(1->4)-beta-D-GlcNAc-(1->4)-alpha-D-GlcNAc-diphospho-di-trans,poly-cis-dolichol + GDP + H(+) [RHEA:29515]
Member: GDP-Man:Man3GlcNAc2-PP-dolichol alpha-1,2-mannosyltransferase (EC 2.4.1.131). Genes: E1A91_D13G018200v1 (A0A5D2RYL8), E1A91_A13G016000v1 (A0A5D2WCT9)
  an alpha-D-Man-(1->3)-[alpha-D-Man-(1->6)]-beta-D-Man-(1->4)-beta-D-GlcNAc-(1->4)-alpha-D-GlcNAc-diphospho-di-trans,poly-cis-dolichol + 2 GDP-alpha-D-mannose = an alpha-D-Man-(1->2)-alpha-D-Man-(1->2)-alpha-D-Man-(1->3)-[alpha-D-Man-(1->6)]-beta-D-Man-(1->4)-beta-D-GlcNAc-(1->4)-alpha-D-GlcNAc-diphospho-di-trans,poly-cis-dolichol + 2 GDP + 2 H(+) [RHEA:29523]
Member: ditrans,polycis-polyprenyl diphosphate synthase [(2E,6E)-farnesyl diphosphate specific] (EC 2.5.1.87). Genes: E1A91_D13G054300v1 (A0A5D2RYK5), E1A91_D12G018900v1 (A0A5D2S8L0), E1A91_A13G052100v1 (A0A5D2WE90), E1A91_A12G018600v1 (A0A5D2WNY7)
  n isopentenyl diphosphate + (2E,6E)-farnesyl diphosphate = a di-trans,poly-cis-polyprenyl diphosphate + n diphosphate [RHEA:53008]
Other members. Genes: E1A91_1Z005500v1 (A0A5C7J4J5), E1A91_D13G045400v1 (A0A5D2RYW8), E1A91_D13G054100v1 (A0A5D2RZ76), E1A91_D13G103000v1 (A0A5D2S073), E1A91_D13G109500v1 (A0A5D2S1G2), E1A91_D13G200900v1 (A0A5D2S428), E1A91_D13G145600v1 (A0A5D2S4F8), E1A91_D13G179800v1 (A0A5D2S714), E1A91_D12G025600v1 (A0A5D2S8Z6), E1A91_D12G189100v1 (A0A5D2SH21), E1A91_D12G237200v1 (A0A5D2SI80), E1A91_D12G274700v1 (A0A5D2SKB6), E1A91_D11G013900v1 (A0A5D2SLP2), E1A91_D11G041200v1 (A0A5D2SM05), E1A91_D11G147700v1 (A0A5D2SRE1), E1A91_D11G145600v1 (A0A5D2SS50), E1A91_D11G282600v1 (A0A5D2SWU9), E1A91_D11G385500v1 (A0A5D2T0R7), E1A91_D10G013600v1 (A0A5D2T1V0), E1A91_D10G050700v1 (A0A5D2T5S0), E1A91_D10G152600v1 (A0A5D2T761), E1A91_D10G244100v1 (A0A5D2TAT0), E1A91_D10G299600v1 (A0A5D2TDA4), E1A91_D09G016500v1 (A0A5D2TGN9), E1A91_D09G107600v1 (A0A5D2THY1), E1A91_D09G185200v1 (A0A5D2TL13), E1A91_D09G209300v1 (A0A5D2TM08), E1A91_D09G213800v1 (A0A5D2TM36), E1A91_D09G235000v1 (A0A5D2TR06), E1A91_D08G102800v1 (A0A5D2TTQ7), E1A91_D08G280000v1 (A0A5D2U1E7), E1A91_D08G305700v1 (A0A5D2U1Z3), E1A91_D07G081000v1 (A0A5D2U7Y0), E1A91_D07G232400v1 (A0A5D2UCM3), E1A91_D07G172800v1 (A0A5D2UD12), E1A91_D06G048200v1 (A0A5D2UGY1), E1A91_D06G103700v1 (A0A5D2UH21), E1A91_D06G119100v1 (A0A5D2UH34), E1A91_D05G185300v1 (A0A5D2UW27), E1A91_D05G320900v1 (A0A5D2V3G7), E1A91_D05G384800v1 (A0A5D2V5Y2), E1A91_D05G428400v1 (A0A5D2V7E3), E1A91_D04G160200v1 (A0A5D2VEG6), E1A91_D04G178300v1 (A0A5D2VF72), E1A91_D04G184800v1 (A0A5D2VFF8), E1A91_D03G002600v1 (A0A5D2VH10), E1A91_D04G224500v1 (A0A5D2VH42), E1A91_D03G010800v1 (A0A5D2VHB7), E1A91_D03G065100v1 (A0A5D2VJP4), E1A91_D03G102900v1 (A0A5D2VLB8), E1A91_D03G167300v1 (A0A5D2VPA8), E1A91_D03G196500v1 (A0A5D2VQ01), E1A91_D03G196800v1 (A0A5D2VQ11), E1A91_D02G075700v1 (A0A5D2VSY5), E1A91_D02G120700v1 (A0A5D2VVA6), E1A91_D02G158100v1 (A0A5D2VY83), E1A91_D02G199100v1 (A0A5D2VYK2), E1A91_D01G008200v1 (A0A5D2W1A5), E1A91_D01G059400v1 (A0A5D2W374), E1A91_D01G088800v1 (A0A5D2W579), E1A91_D01G112300v1 (A0A5D2W5Z3), E1A91_D01G239700v1 (A0A5D2WB91), E1A91_A13G043300v1 (A0A5D2WDT9), E1A91_A13G051900v1 (A0A5D2WE24), E1A91_A13G099600v1 (A0A5D2WGA2), E1A91_A13G111200v1 (A0A5D2WH07), E1A91_A13G099700v1 (A0A5D2WI69), E1A91_A13G149100v1 (A0A5D2WI78), E1A91_A13G141100v1 (A0A5D2WIA5), E1A91_A13G171100v1 (A0A5D2WJL3), E1A91_A13G191900v1 (A0A5D2WJM9), E1A91_A12G028100v1 (A0A5D2WNX3), E1A91_A12G025000v1 (A0A5D2WPA0), E1A91_A12G177800v1 (A0A5D2WVT1), E1A91_A12G222100v1 (A0A5D2WXI7), E1A91_A12G263300v1 (A0A5D2WYH8), E1A91_A11G014800v1 (A0A5D2X0I8), E1A91_A11G042300v1 (A0A5D2X2M9), E1A91_A11G144600v1 (A0A5D2X6M1), E1A91_A11G267400v1 (A0A5D2XB66), E1A91_A11G359000v1 (A0A5D2XFU7), E1A91_A10G013100v1 (A0A5D2XFW3), E1A91_A10G048400v1 (A0A5D2XI17), E1A91_A10G115400v1 (A0A5D2XK72), E1A91_A10G145200v1 (A0A5D2XMH0), E1A91_A10G226500v1 (A0A5D2XQ07), E1A91_A10G269000v1 (A0A5D2XRF2), E1A91_A09G017500v1 (A0A5D2XSV5), E1A91_A09G098800v1 (A0A5D2XVF9), E1A91_A09G176800v1 (A0A5D2XZT0), E1A91_A09G199400v1 (A0A5D2Y0C6), E1A91_A09G204000v1 (A0A5D2Y0I7), E1A91_A09G226500v1 (A0A5D2Y111), E1A91_A08G098000v1 (A0A5D2Y735), E1A91_A08G171700v1 (A0A5D2Y9S5), E1A91_A08G257500v1 (A0A5D2YD73), E1A91_A08G281400v1 (A0A5D2YFV5), E1A91_A07G079500v1 (A0A5D2YIL2), E1A91_A07G173000v1 (A0A5D2YLI6), E1A91_A07G164600v1 (A0A5D2YML9), E1A91_A07G224900v1 (A0A5D2YNP0), E1A91_A06G045200v1 (A0A5D2YTH1), E1A91_A06G096500v1 (A0A5D2YTY5), E1A91_A06G107800v1 (A0A5D2YUG5), E1A91_A05G182800v1 (A0A5D2Z7K2), E1A91_A05G246300v1 (A0A5D2ZA47), E1A91_A05G319400v1 (A0A5D2ZF53), E1A91_A04G016500v1 (A0A5D2ZI92), E1A91_A04G049800v1 (A0A5D2ZJX9), E1A91_A04G125500v1 (A0A5D2ZMT5), E1A91_A04G149800v1 (A0A5D2ZQI5), E1A91_A03G032900v1 (A0A5D2ZRG8), E1A91_A04G144400v1 (A0A5D2ZS32), E1A91_A04G187000v1 (A0A5D2ZSH6), E1A91_A03G092700v1 (A0A5D2ZU59), E1A91_A03G003100v1 (A0A5D2ZU96), E1A91_A03G160700v1 (A0A5D2ZXZ0), E1A91_A02G101700v1 (A0A5D3A3M4), E1A91_A02G064500v1 (A0A5D3A3Q8), E1A91_A02G133600v1 (A0A5D3A766), E1A91_A02G188900v1 (A0A5D3A961), E1A91_A01G057600v1 (A0A5D3A9Y4), E1A91_A01G007700v1 (A0A5D3A9Y5), E1A91_A02G197100v1 (A0A5D3AB68), E1A91_A01G085000v1 (A0A5D3AD23), E1A91_A01G107000v1 (A0A5D3AFE4), E1A91_A01G221300v1 (A0A5D3AIJ7)
